DNA replication in Hepatoplasma crinochetorum (SeqCode)

Class: Genetic information processing. Proteins placed by automatic annotation (unreviewed entries).

Member: ribonucleoside-diphosphate reductase (EC 1.17.4.1). Genes: HEPPS_00640 (A0A0G7ZKZ8), HEPPS_00650 (A0A0G7ZMT0)
  a 2'-deoxyribonucleoside 5'-diphosphate + [thioredoxin]-disulfide + H2O = a ribonucleoside 5'-diphosphate + [thioredoxin]-dithiol [RHEA:23252]
